Adenosylcobalamin biosynthesis in Aeromonas hydrophila subsp. hydrophila ATCC 7966

Class: Cofactor biosynthesis. Proteins placed by automatic annotation (unreviewed entries).

Sub-pathway: adenosylcobalamin from cob(II)yrinate a,c-diamide
Step 2 of 7: corrinoid adenosyltransferase (EC 2.5.1.17). Genes: AHA_1819 (A0KJA3)
  2 cob(II)yrinate a,c diamide + reduced [electron-transfer flavoprotein] + 2 ATP = 2 adenosylcob(III)yrinate a,c-diamide + 2 triphosphate + oxidized [electron-transfer flavoprotein] + 3 H(+) [RHEA:11528]
  2 cob(II)alamin + reduced [electron-transfer flavoprotein] + 2 ATP = 2 adenosylcob(III)alamin + 2 triphosphate + oxidized [electron-transfer flavoprotein] + 3 H(+) [RHEA:28671]

Not placed at a step:
Other members. Genes: AHA_1705 (A0KIZ0)
